RrC11514_p1 targets
Raphanus raphanistrum, PlantRegMap

Method: promoter scan with the factor's binding motif, no further support

Genes with the motif in their promoter (426):
RrC382_p3, RrC11296_p1, RrC3395_p5, RrC14696_p1, RrC9141_p1, RrC1653_p1, RrC23216_p1, RrC490_p9, RrC5646_p1, RrC912_p4, RrC2283_p3, RrC3912_p2, RrC17024_p2, RrC6429_p2, RrC46_p13, RrC1857_p4, RrC1525_p3, RrC225_p7, RrC17805_p1, RrC290_p8, RrC17138_p1, RrC22326_p1, RrC15140_p1, RrC3752_p3, RrC147_p10,
RrC108_p5, RrC73_p7, RrC21615_p1, RrC10256_p1, RrC1917_p3, RrC2803_p1, RrC1151_p3, RrC10423_p2, RrC854_p2, RrC2068_p3, RrC6018_p1, RrC322_p2, RrC10149_p1, RrC368_p5, RrC2593_p4, RrC1530_p4, RrC1966_p5, RrC4196_p2, RrC1850_p2, RrC25562_p1, RrC6898_p2, RrC151_p6, RrC13851_p1, RrC4987_p2, RrC21384_p1,
RrC16090_p2, RrC225_p3, RrC1384_p2, RrC806_p6, RrC4741_p3, RrC22852_p1, RrC109_p4, RrC2929_p3, RrC8779_p2, RrC4135_p2, RrC2486_p1, RrC33750_p1, RrC5427_p1, RrC3059_p2, RrC1508_p3, RrC6808_p2, RrC16258_p1, RrC25238_p2, RrC343_p5, RrC17714_p1, RrC24972_p1, RrC19888_p1, RrC4210_p3, RrC6630_p3, RrC2222_p3,
RrC7100_p1, RrC2339_p4, RrC41599_p1, RrC1854_p2, RrC14626_p1, RrC53057_p1, RrC6728_p2, RrC57800_p1, RrC1210_p3, RrC15633_p2, RrC3582_p4, RrC16456_p1, RrC9073_p1, RrC533_p4, RrC19388_p1, RrC2964_p2, RrC538_p7, RrC7460_p4, RrC1744_p3, RrC3833_p1, RrC1024_p7, RrC46_p6, RrC10255_p1, RrC2286_p1, RrC1350_p1,
RrC453_p6, RrC37_p10, RrC9917_p1, RrC46136_p1, RrC21228_p1, RrC30_p10, RrC2918_p2, RrC4216_p1, RrC5830_p2, RrC15477_p1, RrC2480_p1, RrC166_p8, RrC3796_p1, RrC641_p5, RrC4144_p4, RrC2049_p2, RrC606_p2, RrC54382_p1, RrC12493_p2, RrC25764_p1, RrC418_p1, RrC4059_p2, RrC2964_p3, RrC396_p4, RrC20063_p1,
RrC14707_p1, RrC78_p2, RrC2737_p1, RrC3395_p4, RrC14447_p2, RrC71_p6, RrC762_p1, RrC8889_p1, RrC6734_p2, RrC1484_p3, RrC298_p1, RrC8614_p1, RrC1587_p1, RrC4817_p1, RrC4591_p2, RrC1211_p2, RrC6340_p2, RrC5960_p2, RrC17602_p1, RrC13336_p1, RrC7_p16, RrC21095_p1, RrC6829_p4, RrC5091_p1, RrC493_p3,
RrC2313_p3, RrC832_p10, RrC1521_p2, RrC761_p4, RrC1586_p5, RrC31042_p1, RrC6272_p3, RrC100_p7, RrC4933_p1, RrC200_p9, RrC538_p6, RrC4583_p4, RrC17325_p1, RrC281_p6, RrC15_p5, RrC21342_p2, RrC1889_p4, RrC1479_p4, RrC1663_p4, RrC8494_p1, RrC4_p2, RrC3334_p2, RrC139_p10, RrC4826_p1, RrC484_p3,
RrC5250_p3, RrC12800_p1, RrC6250_p2, RrC13419_p1, RrC9222_p1, RrC2049_p1, RrC661_p2, RrC281_p1, RrC4511_p2, RrC3683_p3, RrC169_p1, RrC2214_p6, RrC2225_p2, RrC29_p5, RrC4055_p2, RrC13592_p1, RrC8143_p2, RrC5337_p1, RrC2909_p3, RrC10427_p3, RrC332_p2, RrC2166_p4, RrC396_p5, RrC2854_p2, RrC6373_p1,
RrC127_p11, RrC20983_p1, RrC3875_p1, RrC7487_p2, RrC1115_p1, RrC8026_p1, RrC14838_p1, RrC11479_p1, RrC27687_p1, RrC989_p5, RrC7439_p2, RrC18574_p1, RrC9967_p2, RrC5931_p1, RrC600_p5, RrC9374_p1, RrC3119_p2, RrC14542_p1, RrC27106_p1, RrC6064_p1, RrC945_p1, RrC4367_p1, RrC25316_p1, RrC7_p7, RrC4283_p1,
RrC2719_p3, RrC27581_p1, RrC6768_p2, RrC6328_p1, RrC6230_p1, RrC3713_p2, RrC5381_p1, RrC1174_p6, RrC4758_p2, RrC10847_p3, RrC80_p3, RrC989_p3, RrC10059_p2, RrC3445_p1, RrC731_p5, RrC512_p2, RrC2386_p1, RrC2317_p2, RrC959_p6, RrC418_p2, RrC528_p1, RrC2804_p3, RrC756_p1, RrC3762_p3, RrC9528_p1,
RrC9352_p2, RrC2257_p4, RrC1877_p5, RrC31150_p1, RrC584_p7, RrC179_p1, RrC10211_p2, RrC2894_p2, RrC5651_p1, RrC5872_p1, RrC9622_p1, RrC14457_p1, RrC1191_p3, RrC9438_p4, RrC7137_p2, RrC4341_p1, RrC678_p4, RrC522_p8, RrC203_p4, RrC4678_p1, RrC362_p4, RrC266_p4, RrC1775_p2, RrC1508_p2, RrC221_p4,
RrC382_p4, RrC14771_p1, RrC2566_p4, RrC682_p1, RrC581_p3, RrC1519_p3, RrC5760_p2, RrC2854_p3, RrC3522_p3, RrC9939_p1, RrC1719_p2, RrC20288_p1, RrC1389_p3, RrC3776_p1, RrC4476_p2, RrC1532_p3, RrC3296_p2, RrC1308_p3, RrC7891_p1, RrC1756_p1, RrC9576_p1, RrC1577_p2, RrC15265_p2, RrC1924_p6, RrC1066_p2,
RrC2462_p3, RrC19953_p1, RrC13124_p1, RrC1105_p3, RrC9155_p1, RrC31336_p1, RrC6123_p2, RrC2041_p3, RrC13710_p2, RrC9931_p1, RrC3490_p2, RrC43664_p1, RrC1891_p4, RrC4805_p2, RrC8263_p1, RrC3407_p2, RrC4344_p1, RrC10638_p1, RrC4328_p1, RrC2537_p2, RrC9_p3, RrC661_p5, RrC30471_p1, RrC13029_p1, RrC864_p3,
RrC1562_p1, RrC946_p1, RrC133_p7, RrC5760_p1, RrC1152_p1, RrC22859_p1, RrC806_p7, RrC2803_p2, RrC7747_p2, RrC4733_p2, RrC250_p1, RrC4840_p1, RrC235_p9, RrC3059_p1, RrC6468_p2, RrC22858_p1, RrC20222_p2, RrC1239_p4, RrC2166_p1, RrC14_p16, RrC15_p15, RrC1464_p5, RrC6980_p1, RrC1946_p3, RrC4129_p1,
RrC606_p1, RrC14701_p1, RrC21828_p1, RrC2634_p1, RrC701_p9, RrC1003_p3, RrC625_p3, RrC12373_p1, RrC1811_p5, RrC4729_p4, RrC5158_p1, RrC6802_p1, RrC4304_p2, RrC10754_p1, RrC5409_p2, RrC2095_p2, RrC9331_p1, RrC14215_p3, RrC20_p1, RrC5594_p3, RrC5013_p3, RrC1425_p3, RrC24335_p1, RrC379_p1, RrC6966_p2,
RrC983_p2, RrC98_p4, RrC4229_p2, RrC4144_p5, RrC7798_p1, RrC12155_p2, RrC9124_p2, RrC6962_p1, RrC4435_p2, RrC19801_p1, RrC65_p11, RrC2560_p1, RrC1400_p2, RrC18682_p1, RrC1043_p1, RrC452_p4, RrC268_p1, RrC23_p4, RrC22610_p1, RrC2776_p2, RrC13548_p1, RrC152_p4, RrC12_p5, RrC23003_p1, RrC39275_p1,
RrC6694_p2, RrC688_p6, RrC2855_p2, RrC7135_p1, RrC3370_p1, RrC4062_p1, RrC11282_p1, RrC49_p8, RrC3590_p4, RrC8452_p2, RrC2778_p1, RrC7715_p1, RrC4288_p1, RrC124_p7, RrC17410_p1, RrC2947_p2, RrC23459_p2, RrC544_p4, RrC7587_p2, RrC28804_p1, RrC562_p5, RrC5977_p1, RrC582_p9, RrC394_p6, RrC14261_p2,
RrC5473_p2
